A KEGG organism pathway
Organism: Fusarium oxysporum (Eukaryotes > Fungi > Ascomycetes > Sordariomycetes)
Projected from a reference pathway through KEGG orthologs, so not all of it need apply to this organism.

[Reaction sequence 1]
1) Pyruvate + Thiamin diphosphate => 2-(alpha-Hydroxyethyl)thiamine diphosphate. Pyruvate + Thiamin diphosphate <=> 2-(alpha-Hydroxyethyl)thiamine diphosphate + CO2 (R00014, EC 1.2.4.1). Catalysed by pyruvate dehydrogenase E1 component subunit alpha: FOXG_09447; pyruvate dehydrogenase E1 component subunit beta: FOXG_15628.
2) 2-(alpha-Hydroxyethyl)thiamine diphosphate + Enzyme N6-(lipoyl)lysine <=> [Dihydrolipoyllysine-residue acetyltransferase] S-acetyldihydrolipoyllysine + Thiamin diphosphate (R03270, EC 1.2.4.1). Catalysed by pyruvate dehydrogenase E1 component subunit alpha: FOXG_09447; pyruvate dehydrogenase E1 component subunit beta: FOXG_15628.
3) [Dihydrolipoyllysine-residue acetyltransferase] S-acetyldihydrolipoyllysine => Acetyl-CoA + Enzyme N6-(dihydrolipoyl)lysine. Acetyl-CoA + Enzyme N6-(dihydrolipoyl)lysine <=> CoA + [Dihydrolipoyllysine-residue acetyltransferase] S-acetyldihydrolipoyllysine (R02569, EC 2.3.1.12). Catalysed by pyruvate dehydrogenase E2 component (dihydrolipoyllysine-residue acetyltransferase): FOXG_11462.
- Alternative to steps 1-3: Pyruvate => Acetyl-CoA. Pyruvate + CoA + NAD+ <=> Acetyl-CoA + CO2 + NADH + H+ (R00209, EC 1.2.1.104). Catalysed by pyruvate dehydrogenase E1 component subunit alpha: FOXG_09447; pyruvate dehydrogenase E1 component subunit beta: FOXG_15628; dihydrolipoyl dehydrogenase: FOXG_08155; pyruvate dehydrogenase E2 component (dihydrolipoyllysine-residue acetyltransferase): FOXG_11462.
4) Enzyme N6-(dihydrolipoyl)lysine <=> Enzyme N6-(lipoyl)lysine. Enzyme N6-(dihydrolipoyl)lysine + NAD+ <=> Enzyme N6-(lipoyl)lysine + NADH + H+ (R07618, EC 1.8.1.4). Catalysed by dihydrolipoyl dehydrogenase: FOXG_08155.

[Reaction sequence 2]
1) Glycine + Lipoylprotein <=> [Protein]-S8-aminomethyldihydrolipoyllysine + CO2 (R03425, EC 1.4.4.2). Catalysed by glycine cleavage system P protein (glycine dehydrogenase): FOXG_03469.
2) [Protein]-S8-aminomethyldihydrolipoyllysine + Tetrahydrofolate <=> Dihydrolipoylprotein + 5,10-Methylenetetrahydrofolate + Ammonia (R04125, EC 2.1.2.10). Catalysed by glycine cleavage system T protein (aminomethyltransferase): FOXG_00240.
3) Dihydrolipoylprotein <=> Lipoylprotein. Dihydrolipoylprotein + NAD+ <=> Lipoylprotein + NADH + H+ (R03815, EC 1.8.1.4). Catalysed by dihydrolipoyl dehydrogenase: FOXG_08155.
4) From the substrate of step 2: Glycine + Tetrahydrofolate => Ammonia + 5,10-Methylenetetrahydrofolate. Glycine + Tetrahydrofolate + NAD+ <=> 5,10-Methylenetetrahydrofolate + Ammonia + CO2 + NADH + H+ (R01221, EC 1.4.1.27). Catalysed by glycine cleavage system P protein (glycine dehydrogenase): FOXG_03469; dihydrolipoyl dehydrogenase: FOXG_08155; glycine cleavage system T protein (aminomethyltransferase): FOXG_00240.

[Reaction sequence 3]
1) Octanoyl-[acp] => [Glycine cleavage system H]-N6-octanoyl-L-lysine. Octanoyl-[acp] + Glycine cleavage system H <=> [Glycine cleavage system H]-N6-octanoyl-L-lysine + Acyl-carrier protein (R12428, EC 2.3.1.181). Catalysed by lipoyl(octanoyl) transferase 2: FOXG_18478.
2) [Glycine cleavage system H]-N6-octanoyl-L-lysine => Dihydrolipoylprotein. [Glycine cleavage system H]-N6-octanoyl-L-lysine + [Fe-S] cluster scaffold protein carrying a [4Fe-4S]2+ cluster + 2 S-Adenosyl-L-methionine + 2 Reduced [2Fe-2S] ferredoxin + 8 H+ <=> Dihydrolipoylprotein + [Fe-S] cluster scaffold protein + 2 Hydrogen sulfide + 4 Fe2+ + 2 L-Methionine + 2 5'-Deoxyadenosine + 2 Oxidized [2Fe-2S] ferredoxin (R12424, EC 2.8.1.8). Catalysed by lipoyl synthase: FOXG_06134.

[Further reactions]
- [Lipoyl-carrier protein E2]-N6-octanoyl-L-lysine => Enzyme N6-(dihydrolipoyl)lysine. [Lipoyl-carrier protein E2]-N6-octanoyl-L-lysine + [Fe-S] cluster scaffold protein carrying a [4Fe-4S]2+ cluster + 2 S-Adenosyl-L-methionine + 2 Reduced [2Fe-2S] ferredoxin + 8 H+ <=> Enzyme N6-(dihydrolipoyl)lysine + [Fe-S] cluster scaffold protein + 2 Hydrogen sulfide + 4 Fe2+ + 2 L-Methionine + 2 5'-Deoxyadenosine + 2 Oxidized [2Fe-2S] ferredoxin (R12423, EC 2.8.1.8). Catalysed by lipoyl synthase: FOXG_06134.
- Links Enzyme N6-(dihydrolipoyl)lysine + 2-Methylpropanoyl-CoA and [Dihydrolipoyllysine-residue (2-methylpropanoyl)transferase] S-(2-methylpropanoyl)dihydrolipoyllysine. 2-Methylpropanoyl-CoA + Enzyme N6-(dihydrolipoyl)lysine <=> CoA + [Dihydrolipoyllysine-residue (2-methylpropanoyl)transferase] S-(2-methylpropanoyl)dihydrolipoyllysine (R02662, EC 2.3.1.168). Catalysed by 2-oxoisovalerate dehydrogenase E2 component (dihydrolipoyl transacylase): FOXG_00374.
- Links Enzyme N6-(dihydrolipoyl)lysine + (S)-2-Methylbutanoyl-CoA and [Dihydrolipoyllysine-residue (2-methylpropanoyl)transferase] S-(2-methylbutanoyl)dihydrolipoyllysine. (S)-2-Methylbutanoyl-CoA + Enzyme N6-(dihydrolipoyl)lysine <=> CoA + [Dihydrolipoyllysine-residue (2-methylpropanoyl)transferase] S-(2-methylbutanoyl)dihydrolipoyllysine (R03174, EC 2.3.1.168). Catalysed by 2-oxoisovalerate dehydrogenase E2 component (dihydrolipoyl transacylase): FOXG_00374.
- Links Enzyme N6-(dihydrolipoyl)lysine + 3-Methylbutanoyl-CoA and [Dihydrolipoyllysine-residue (2-methylpropanoyl)transferase] S-(3-methylbutanoyl)dihydrolipoyllysine. 3-Methylbutanoyl-CoA + Enzyme N6-(dihydrolipoyl)lysine <=> CoA + [Dihydrolipoyllysine-residue (2-methylpropanoyl)transferase] S-(3-methylbutanoyl)dihydrolipoyllysine (R04097, EC 2.3.1.168). Catalysed by 2-oxoisovalerate dehydrogenase E2 component (dihydrolipoyl transacylase): FOXG_00374.
- 2-Oxoglutarate + Thiamin diphosphate => 3-Carboxy-1-hydroxypropyl-ThPP. 2-Oxoglutarate + Thiamin diphosphate <=> 3-Carboxy-1-hydroxypropyl-ThPP + CO2 (R00621, EC 1.2.4.2). Catalysed by 2-oxoglutarate dehydrogenase E1 component: FOXG_12972, FOXG_13932.
- 3-Carboxy-1-hydroxypropyl-ThPP + Enzyme N6-(lipoyl)lysine <=> [Dihydrolipoyllysine-residue succinyltransferase] S-succinyldihydrolipoyllysine + Thiamin diphosphate (R03316, EC 1.2.4.2). Catalysed by 2-oxoglutarate dehydrogenase E1 component: FOXG_12972, FOXG_13932.
- Links Thiamin diphosphate + 3-Methyl-2-oxobutanoic acid and 2-Methyl-1-hydroxypropyl-ThPP. 3-Methyl-2-oxobutanoic acid + Thiamin diphosphate <=> 2-Methyl-1-hydroxypropyl-ThPP + CO2 (R07599, EC 1.2.4.4). Catalysed by 2-oxoisovalerate dehydrogenase E1 component subunit alpha: FOXG_06001; 2-oxoisovalerate dehydrogenase E1 component subunit beta: FOXG_03178.
- Links 2-Methyl-1-hydroxypropyl-ThPP + Enzyme N6-(lipoyl)lysine and Thiamin diphosphate + [Dihydrolipoyllysine-residue (2-methylpropanoyl)transferase] S-(2-methylpropanoyl)dihydrolipoyllysine. 2-Methyl-1-hydroxypropyl-ThPP + Enzyme N6-(lipoyl)lysine <=> [Dihydrolipoyllysine-residue (2-methylpropanoyl)transferase] S-(2-methylpropanoyl)dihydrolipoyllysine + Thiamin diphosphate (R07600, EC 1.2.4.4). Catalysed by 2-oxoisovalerate dehydrogenase E1 component subunit alpha: FOXG_06001; 2-oxoisovalerate dehydrogenase E1 component subunit beta: FOXG_03178.
- Links Thiamin diphosphate + 4-Methyl-2-oxopentanoate and 3-Methyl-1-hydroxybutyl-ThPP. 4-Methyl-2-oxopentanoate + Thiamin diphosphate <=> 3-Methyl-1-hydroxybutyl-ThPP + CO2 (R07601, EC 1.2.4.4). Catalysed by 2-oxoisovalerate dehydrogenase E1 component subunit alpha: FOXG_06001; 2-oxoisovalerate dehydrogenase E1 component subunit beta: FOXG_03178.
- Links 3-Methyl-1-hydroxybutyl-ThPP + Enzyme N6-(lipoyl)lysine and Thiamin diphosphate + [Dihydrolipoyllysine-residue (2-methylpropanoyl)transferase] S-(3-methylbutanoyl)dihydrolipoyllysine. 3-Methyl-1-hydroxybutyl-ThPP + Enzyme N6-(lipoyl)lysine <=> [Dihydrolipoyllysine-residue (2-methylpropanoyl)transferase] S-(3-methylbutanoyl)dihydrolipoyllysine + Thiamin diphosphate (R07602, EC 1.2.4.4). Catalysed by 2-oxoisovalerate dehydrogenase E1 component subunit alpha: FOXG_06001; 2-oxoisovalerate dehydrogenase E1 component subunit beta: FOXG_03178.
- Links Thiamin diphosphate + (S)-3-Methyl-2-oxopentanoic acid and 2-Methyl-1-hydroxybutyl-ThPP. (S)-3-Methyl-2-oxopentanoic acid + Thiamin diphosphate <=> 2-Methyl-1-hydroxybutyl-ThPP + CO2 (R07603, EC 1.2.4.4). Catalysed by 2-oxoisovalerate dehydrogenase E1 component subunit alpha: FOXG_06001; 2-oxoisovalerate dehydrogenase E1 component subunit beta: FOXG_03178.
- Links 2-Methyl-1-hydroxybutyl-ThPP + Enzyme N6-(lipoyl)lysine and Thiamin diphosphate + [Dihydrolipoyllysine-residue (2-methylpropanoyl)transferase] S-(2-methylbutanoyl)dihydrolipoyllysine. 2-Methyl-1-hydroxybutyl-ThPP + Enzyme N6-(lipoyl)lysine <=> [Dihydrolipoyllysine-residue (2-methylpropanoyl)transferase] S-(2-methylbutanoyl)dihydrolipoyllysine + Thiamin diphosphate (R07604, EC 1.2.4.4). Catalysed by 2-oxoisovalerate dehydrogenase E1 component subunit alpha: FOXG_06001; 2-oxoisovalerate dehydrogenase E1 component subunit beta: FOXG_03178.
- [Dihydrolipoyllysine-residue succinyltransferase] S-glutaryldihydrolipoyllysine => Enzyme N6-(dihydrolipoyl)lysine + Glutaryl-CoA. Glutaryl-CoA + Enzyme N6-(dihydrolipoyl)lysine <=> CoA + [Dihydrolipoyllysine-residue succinyltransferase] S-glutaryldihydrolipoyllysine (R02571, EC 2.3.1.61). Catalysed by 2-oxoglutarate dehydrogenase E2 component (dihydrolipoamide succinyltransferase): FOXG_12890, FOXG_12971.
- [Dihydrolipoyllysine-residue succinyltransferase] S-succinyldihydrolipoyllysine => Succinyl-CoA + Enzyme N6-(dihydrolipoyl)lysine. Succinyl-CoA + Enzyme N6-(dihydrolipoyl)lysine <=> CoA + [Dihydrolipoyllysine-residue succinyltransferase] S-succinyldihydrolipoyllysine (R02570, EC 2.3.1.61). Catalysed by 2-oxoglutarate dehydrogenase E2 component (dihydrolipoamide succinyltransferase): FOXG_12890, FOXG_12971.
- (R)-Lipoate => Lipoyl-AMP. ATP + (R)-Lipoate <=> Diphosphate + Lipoyl-AMP (R07770, EC 6.3.1.20). Catalysed by lipoate---protein ligase: FOXG_11060.
- Octanoic acid => [Lipoyl-carrier protein E2]-N6-octanoyl-L-lysine. ATP + Octanoic acid + Lipoyl-carrier protein E2 <=> [Lipoyl-carrier protein E2]-N6-octanoyl-L-lysine + AMP + Diphosphate (R12429, EC 6.3.1.20). Catalysed by lipoate---protein ligase: FOXG_11060.
- (R)-Lipoate => Lipoylprotein. ATP + (R)-Lipoate + Glycine cleavage system H <=> Lipoylprotein + AMP + Diphosphate (R12433, EC 6.3.1.20). Catalysed by lipoate---protein ligase: FOXG_11060.
- Dihydrolipoate => Dihydrolipoyl-AMP. ATP + Dihydrolipoate <=> Dihydrolipoyl-AMP + Diphosphate (R12434). Catalysed by lipoate---protein ligase: FOXG_11060.
- (R)-Lipoate => Enzyme N6-(lipoyl)lysine. ATP + (R)-Lipoate + Lipoyl-carrier protein E2 <=> Enzyme N6-(lipoyl)lysine + AMP + Diphosphate (R12449, EC 6.3.1.20). Catalysed by lipoate---protein ligase: FOXG_11060.

The pathway described above: Lipoic acid metabolism - Fusarium oxysporum
KEGG pathway fox00785
Class: Metabolism > Metabolism of cofactors and vitamins

[Modules complete in this genome]
- Glycine cleavage system (M00621)
- Pyruvate oxidation, pyruvate => acetyl-CoA (M00307)
- Lipoic acid biosynthesis, eukaryotes, octanoyl-ACP => dihydrolipoyl-H (M00882)
